Organism: Ophiocordyceps camponoti-rufipedis. Proteins placed by automatic annotation (unreviewed entries).

Member: deoxyhypusine monooxygenase (EC 1.14.99.29). Genes: LIA1 (CDD80_1192, A0A2C5ZBN2)
  [eIF5A protein]-deoxyhypusine + AH2 + O2 = [eIF5A protein]-hypusine + A + H2O [RHEA:14101]

Pathway: eIF5A hypusination (protein modification) in Ophiocordyceps camponoti-rufipedis.
